Organism: Cenchrus purpureus
Source: MapMan bin assignment (PLAZA 5.0)

Genes assigned to this bin (3):
- GWHGAORA060409
- GWHGAORA060432
- GWHGAORA024987

MapMan bin: Amino acid metabolism > biosynthesis > glutamate family > histidine > histidinol-phosphate aminotransferase
Identifier: 4.1.1.2.7
Parent bin: Amino acid metabolism > biosynthesis > glutamate family > histidine
